Mugineic acid biosynthesis

Organism: Salvia hispanica
Source: Plant Reactome R-SHI-9025754

Inferred computationally, by protein orthology, from the curated rice pathway; names of forms and residue numbers follow that pathway's proteins.

Part of: Response to iron deficiency

Steps (the source gives no order; links and order are inferred where one step's product is used by another):

1. Synthesis of SAM
Inputs: L-Met + H2O + ATP
Outputs: PPi + AdoMet + Pi
Takes place in: cytosol
Catalysed by: SAM Synthase, methionine adenosyltransferase activity (EC 2.5.1.6)
Where:
  L-Met = L-methionine zwitterion
  AdoMet = S-adenosyl-L-methionine zwitterion
  SAM Synthase = any of g41047, g11021
Followed by: step 2

2. Synthesis of nicotianamine
Inputs: AdoMet
Outputs: 5'-methylthioadenosine + nicotianamine
Takes place in: cytosol
Catalysed by: g30794, nicotianamine synthase activity (EC 2.5.1.43)
Where:
  5'-methylthioadenosine = 5'-S-methyl-5'-thioadenosine
  nicotianamine = (S,S,S)-nicotianamine

Participating genes (3): g11021, g30794, g41047